Lysine metabolism in Proteus vulgaris 08MAS1600
Subsystem of AGORA2 Proteus vulgaris 08MAS1600, a genome-scale metabolic model of Proteus vulgaris 08MAS1600, version 2.01. It holds 9 reactions and 8 genes.
Reactions are grouped by the subsystem they have in other AGORA2 strains.

1. N-acetyl-L,L-diaminopimelate deacetylase (DAPDA), EC 3.5.1.47
   H2O + N6-Acetyl-LL-2,6-diaminoheptanedioate ⇌ LL-2,6-Diaminoheptanedioate + Acetate  (cytoplasm)
   Genes: Proteus_vulgaris_08MAS1600__.RAST.CDS.3173

2. diaminopimelate epimerase (DAPE), EC 5.1.1.7
   LL-2,6-Diaminoheptanedioate ⇌ meso-2,6-Diaminoheptanedioate  (cytoplasm)
   Genes: Proteus_vulgaris_08MAS1600__.RAST.CDS.2803

3. diaminopimelate decarboxylase (DAPDC), EC 4.1.1.20
   meso-2,6-Diaminoheptanedioate + H+ → CO2 + L-lysine  (cytoplasm)
   Genes: Proteus_vulgaris_08MAS1600__.RAST.CDS.357

4. Lysine 2,3-aminomutase (EC 5.4.3.2) (LYSAM)
   L-lysine ⇌ (3S)-3,6-Diaminohexanoate  (cytoplasm)
   Genes: Proteus_vulgaris_08MAS1600__.RAST.CDS.1641

5. lysine decarboxylase (LYSDC), EC 4.1.1.18
   H+ + L-lysine → 1,5-Diaminopentane + CO2  (cytoplasm)
   Genes: Proteus_vulgaris_08MAS1600__.RAST.CDS.2278

6. L-2-Amino-6-oxopimelate conversion to 2,3,4,5-Tetrahydrodipicolinate (spontaneous) (L2A6ODs)
   L-2-Amino-6-oxopimelate → H2O + H+ + 2,3,4,5-Tetrahydrodipicolinate  (cytoplasm)

7. tetrahydrodipicolinate succinylase (THDPS), EC 2.3.1.117
   H2O + Succinyl-CoA + 2,3,4,5-Tetrahydrodipicolinate → CoA + N-Succinyl-2-L-amino-6-oxoheptanedioate  (cytoplasm)
   Genes: Proteus_vulgaris_08MAS1600__.RAST.CDS.2988

8. succinyldiaminopimelate transaminase (SDPTA), EC 2.6.1.17
   2-Oxoglutarate + N-Succinyl-LL-2,6-diaminoheptanedioate ⇌ L-glutamate + N-Succinyl-2-L-amino-6-oxoheptanedioate  (cytoplasm)
   Genes: Proteus_vulgaris_08MAS1600__.RAST.CDS.2416

9. succinyl-diaminopimelate desuccinylase (SDPDS), EC 3.5.1.18
   H2O + N-Succinyl-LL-2,6-diaminoheptanedioate → LL-2,6-Diaminoheptanedioate + Succinate  (cytoplasm)
   Genes: Proteus_vulgaris_08MAS1600__.RAST.CDS.2020

Genes: Proteus_vulgaris_08MAS1600__.RAST.CDS.3173, Proteus_vulgaris_08MAS1600__.RAST.CDS.357, Proteus_vulgaris_08MAS1600__.RAST.CDS.2803, Proteus_vulgaris_08MAS1600__.RAST.CDS.1641, Proteus_vulgaris_08MAS1600__.RAST.CDS.2278, Proteus_vulgaris_08MAS1600__.RAST.CDS.2020, Proteus_vulgaris_08MAS1600__.RAST.CDS.2416, Proteus_vulgaris_08MAS1600__.RAST.CDS.2988